Pyrimidine metabolism in Xanthomonas campestris pv campestris str ATCC 33913
Subsystem of EMBL GEMs Xanthomonas campestris pv campestris str ATCC 33913, a genome-scale metabolic model of Xanthomonas campestris pv campestris str ATCC 33913. It holds 3 reactions and 4 genes.
The model file names no subsystems; reactions are grouped by the subsystem or pathway that their identifiers have in BiGG, VMH, KEGG or MetaCyc, so a group may be only a fragment of its pathway.

reaction | equation | compartment | EC | gene rule | PMID
DCMPDA: DCMP deaminase | DCMP + H+ + H2O ⇌ DUMP + Ammonium | cytosol | 3.5.4.12 | NP_635521.1 or NP_636208.1 | -
DCTPD2: DCTP deaminase | CTP + H+ + H2O → Ammonium + UTP | cytosol | 3.5.4.13 | NP_637918.1 | -
NTP7: Nucleoside-triphosphatase (UTP) | H2O + UTP → H+ + Phosphate + UDP | cytosol | 3.6.1.5 | NP_636834.1 | -

Genes: NP_635521.1, NP_636208.1, NP_637918.1, NP_636834.1